# Styrene degradation - Hyphomicrobium denitrificans ATCC 51888
KEGG pathway hdn00643
Organism: Hyphomicrobium denitrificans ATCC 51888 (Prokaryotes > Bacteria > Alphaproteobacteria > Hyphomicrobium)
Projected from a reference pathway through KEGG orthologs, so not all of it need apply to this organism.
Class: Metabolism > Xenobiotics biodegradation and metabolism

## Reactions
Lactoyl-CoA => (S)-Lactate. Lactoyl-CoA + Acetate <=> (S)-Lactate + Acetyl-CoA (R05508, EC 2.8.3.1). Catalysed by propionate CoA-transferase: Hden_2747.
3-Vinylcatechol => 2-Hydroxy-6-oxoocta-2,4,7-trienoate. 3-Vinylcatechol + Oxygen <=> 2-Hydroxy-6-oxoocta-2,4,7-trienoate (R05404, EC 1.13.11.2). Catalysed by catechol 2,3-dioxygenase: Hden_1713.
